Pathway: Lysine degradation - Staphylococcus piscifermentans
KEGG pathway spic00310
Organism: Staphylococcus piscifermentans (Prokaryotes > Bacteria > Bacilli > Staphylococcus)
Projected from a reference pathway through KEGG orthologs, so not all of it need apply to this organism.
Only part of this genome's gene assignments is listed here.
Class: Metabolism > Amino acid metabolism

Reactions:
  5-Aminopentanoate <=> 5-Oxopentanoate. 5-Aminopentanoate + 2-Oxoglutarate <=> 5-Oxopentanoate + L-Glutamate (R02274, EC 2.6.1.48). Catalysed by 4-aminobutyrate aminotransferase / (S)-3-amino-2-methylpropionate transaminase / 5-aminovalerate transaminase: puuE (SAMEA4384060_0112).
  5-Oxopentanoate <=> Glutarate. 5-Oxopentanoate + NAD+ + H2O <=> Glutarate + NADH + H+ (R02401, EC 1.2.1.20). Catalysed by succinate-semialdehyde dehydrogenase / glutarate-semialdehyde dehydrogenase: gabD_1 (SAMEA4384060_0110), gabD_2 (SAMEA4384060_0121).
  Glutaryl-CoA => Crotonoyl-CoA. Glutaryl-CoA + Electron-transferring flavoprotein <=> Crotonoyl-CoA + Reduced electron-transferring flavoprotein + CO2 (R02488, EC 1.3.8.6). Catalysed by glutaryl-CoA dehydrogenase: SAMEA4384060_0075.
  Acetoacetyl-CoA => Acetyl-CoA. 2 Acetyl-CoA <=> CoA + Acetoacetyl-CoA (R00238, EC 2.3.1.9). Catalysed by acetyl-CoA C-acetyltransferase: vraB (SAMEA4384060_0461).
  [Dihydrolipoyllysine-residue succinyltransferase] S-glutaryldihydrolipoyllysine => Glutaryl-CoA. Glutaryl-CoA + Enzyme N6-(dihydrolipoyl)lysine <=> CoA + [Dihydrolipoyllysine-residue succinyltransferase] S-glutaryldihydrolipoyllysine (R02571, EC 2.3.1.61). Catalysed by 2-oxoglutarate dehydrogenase E2 component (dihydrolipoamide succinyltransferase): odhB (SAMEA4384060_1517).
  Enzyme N6-(dihydrolipoyl)lysine => Enzyme N6-(lipoyl)lysine. Enzyme N6-(dihydrolipoyl)lysine + NAD+ <=> Enzyme N6-(lipoyl)lysine + NADH + H+ (R07618, EC 1.8.1.4). Catalysed by dihydrolipoyl dehydrogenase: pdhD_3 (SAMEA4384060_1841).
  D-Lysine <=> 6-Amino-2-oxohexanoate. D-Lysine + 2-Oxo acid <=> 6-Amino-2-oxohexanoate + D-Amino acid (R02851, EC 2.6.1.21). Catalysed by D-alanine transaminase: dat (SAMEA4384060_1209).
  4-Trimethylammoniobutanal => 4-Trimethylammoniobutanoate. 4-Trimethylammoniobutanal + NAD+ + H2O <=> 4-Trimethylammoniobutanoate + NADH + H+ (R03283, EC 1.2.1.3). Catalysed by aldehyde dehydrogenase (NAD+): aldA (SAMEA4384060_0447).
